Selenocysteinyl-tRNA(Sec) biosynthesis in Millerozyma farinosa CBS 7064

Class: Aminoacyl-tRNA biosynthesis. Proteins placed by automatic annotation (unreviewed entries).

Other members. Genes: Piso0_004834 (GNLVRS01_PISO0N02147g, G8Y0J7), Piso0_004834 (GNLVRS01_PISO0M02014g, G8Y3I4), Piso0_001035 (GNLVRS01_PISO0C09462g, G8YQR3)
